Protein lipoylation via endogenous pathway in Candidatus Hoaglandella endobia

Class: Protein modification. Proteins placed by automatic annotation (unreviewed entries).

Sub-pathway: protein N(6)-(lipoyl)lysine from octanoyl-[acyl-carrier-protein]
Step 1 of 2: lipoyl(octanoyl) transferase (EC 2.3.1.181). Genes: lipB (TPER_HE00392, A0A143WUD6)
  octanoyl-[ACP] + L-lysyl-[protein] = N(6)-octanoyl-L-lysyl-[protein] + holo-[ACP] + H(+) [RHEA:17665]
Step 2 of 2: lipoyl synthase (EC 2.8.1.8). Genes: lipA (TPER_HE00391, A0A143WU84)
  [[Fe-S] cluster scaffold protein carrying a second [4Fe-4S](2+) cluster] + N(6)-octanoyl-L-lysyl-[protein] + 2 oxidized [2Fe-2S]-[ferredoxin] + 2 S-adenosyl-L-methionine + 4 H(+) = [[Fe-S] cluster scaffold protein] + N(6)-[(R)-dihydrolipoyl]-L-lysyl-[protein] + 4 Fe(3+) + 2 hydrogen sulfide + 2 5'-deoxyadenosine + 2 L-methionine + 2 reduced [2Fe-2S]-[ferredoxin] [RHEA:16585]
